Myo-inositol biosynthesis in Botryosphaeria dothidea

Class: Polyol metabolism. Proteins placed by automatic annotation (unreviewed entries).

Sub-pathway: myo-inositol from D-glucose 6-phosphate
Step 1 of 2: inositol-3-phosphate synthase (EC 5.5.1.4). Genes: GTA08_BOTSDO03806 (A0A8H4NAX6)
  D-glucose 6-phosphate = 1D-myo-inositol 3-phosphate [RHEA:10716]
Step 2 of 2: inositol-phosphate phosphatase (EC 3.1.3.25). Genes: GTA08_BOTSDO05935 (A0A8H4ISR2), GTA08_BOTSDO05767 (A0A8H4IUC1), GTA08_BOTSDO11755 (A0A8H4N7Y4)
  a myo-inositol phosphate + H2O = myo-inositol + phosphate [RHEA:24056]
